# Escherichia coli 1105

Carbohydrate-active enzymes of this genome, by CAZy family (locus or protein name [GenBank protein]).
Taxonomy ID: 562
Lineage: cellular organisms; Bacteria; Pseudomonadati; Pseudomonadota; Gammaproteobacteria; Enterobacterales; Enterobacteriaceae; Escherichia
Glycoside Hydrolases (GH) in 46 proteins; GlycosylTransferases (GT) in 43 proteins; Carbohydrate Esterases (CE) in 6 proteins; Carbohydrate-Binding Modules (CBM) in 9 proteins

GH1
  CNQ47_05945 [ATC16178.1]
  CNQ47_12960 [ATC17448.1]
  CNQ47_06945 [ATC19790.1]
  CNQ47_00105 [ATC15162.1]
GH2
  CNQ47_19755 (LacZ) [ATC18644.1]
  CNQ47_12655 [ATC17392.1]
  CNQ47_04250 [ATC15884.1]
GH3
  CNQ47_15265 [ATC17849.1]
  CNQ47_09815 [ATC16882.1]
GH4
  CNQ47_23605 [ATC19330.1]
  CNQ47_12030 [ATC17280.1]
GH8
  CNQ47_01830 [ATC15446.1]
GH13
  CNQ47_01600 [ATC15404.1]
  CNQ47_11025 [ATC17098.1]
  CNQ47_13825 [ATC17600.1]
  CNQ47_22490 (TreC) [ATC19133.1]
GH23
  CNQ47_14480 [ATC17710.1]
  CNQ47_21660 [ATC18979.1]
  CNQ47_05595 [ATC16116.1]
  CNQ47_07750 [ATC16501.1]
GH23+CBM50+CBM50
  CNQ47_20465 [ATC18762.1]
GH24
  CNQ47_17305 [ATC18196.1]
  CNQ47_14875 [ATC17778.1]
GH25
  CNQ47_09970 [ATC16911.1]
GH31
  CNQ47_25095 [ATC19591.1]
  CNQ47_01110 [ATC15312.1]
GH36
  CNQ47_16260 [ATC18014.1]
GH37
  CNQ47_14430 (TreA) [ATC17700.1]
  CNQ47_01905 (TreF) [ATC15458.1]
GH63
  CNQ47_04230 [ATC15880.1]
GH65
  CNQ47_13790 [ATC17593.1]
GH73
  CNQ47_15395 (FlgJ) [ATC17875.1]
GH77
  CNQ47_02515 [ATC15569.1]
GH102
  CNQ47_06455 [ATC16269.1]
GH103
  CNQ47_07020 [ATC16375.1]
GH127
  CNQ47_01525 [ATC15389.1]
GH186
  CNQ47_15555 (MdoG) [ATC19860.1]
  CNQ47_13495 (MdoD) [ATC17538.1]
GHnc
  CNQ47_01605 [ATC15405.1]
  CNQ47_26175 [ATC20038.1]
  CNQ47_15315 [ATC17859.1]
GT1
  CNQ47_15860 [ATC17949.1]
GT2
  CNQ47_19705 [ATC18637.1]
  CNQ47_01820 (BcsA) [ATC15444.1]
  CNQ47_10195 [ATC16953.1]
  CNQ47_01275 [ATC15343.1]
  CNQ47_09150 [ATC16759.1]
  CNQ47_10285 [ATC16970.1]
  CNQ47_16325 (PgaC) [ATC18024.1]
  CNQ47_10300 [ATC16973.1]
  CNQ47_01310 [ATC15350.1]
  CNQ47_10175 [ATC16949.1]
  CNQ47_16180 [ATC18002.1]
  CNQ47_15550 [ATC17906.1]
GT4
  CNQ47_10255 (WcaL) [ATC16965.1]
  CNQ47_01245 [ATC15337.1]
  CNQ47_10220 (WcaI) [ATC16958.1]
GT5
  CNQ47_02410 [ATC15550.1]
GT8
  CNQ47_01260 [ATC15340.1]
  CNQ47_01255 [ATC15339.1]
  CNQ47_01270 [ATC15342.1]
GT9
  CNQ47_01285 [ATC15345.1]
  CNQ47_01240 [ATC15336.1]
  CNQ47_01290 [ATC15346.1]
GT19
  CNQ47_20615 [ATC18785.1]
GT20
  CNQ47_11190 [ATC17126.1]
GT25
  CNQ47_10290 (fragment) [ATC16971.1]
GT26
  CNQ47_25625 [ATC19684.1]
GT28
  CNQ47_21135 (MurG) [ATC18881.1]
GT30
  CNQ47_01235 [ATC15335.1]
GT35
  CNQ47_02510 [ATC15568.1]
  CNQ47_02415 [ATC15551.1]
GT51
  CNQ47_07925 [ATC16534.1]
  CNQ47_03625 [ATC15770.1]
  CNQ47_20780 (MrcB) [ATC18816.1]
  CNQ47_02635 [ATC15590.1]
GT56
  CNQ47_25635 [ATC19686.1]
GT83
  CNQ47_09135 [ATC16756.1]
GT107+GT107
  CNQ47_05025 [ATC16024.1]
GT119
  CNQ47_21140 [ATC18882.1]
  CNQ47_18445 [ATC18402.1]
GT120
  CNQ47_25630 [ATC19685.1]
GT121
  CNQ47_01280 [ATC15344.1]
GTnc
  CNQ47_10185 (WcaC) [ATC16951.1]
CE4+GH153
  CNQ47_16320 (PgaB) [ATC18023.1]
CE8
  CNQ47_17830 [ATC18298.1]
CE9
  CNQ47_03980 (NagA) [ATC15834.1]
  CNQ47_18275 [ATC18376.1]
CE11
  CNQ47_21105 (LpxC) [ATC18875.1]
CEnc
  CNQ47_22210 [ATC19081.1]
CBM5+CBM5+CBM5+CBM5+CBM5+GH18
  CNQ47_02915 [ATC15644.1]
CBM34+GH13
  CNQ47_19515 [ATC18603.1]
CBM48+GH13
  CNQ47_02395 [ATC15547.1]
  CNQ47_02400 [ATC15548.1]
CBM50
  CNQ47_07240 [ATC16413.1]
  CNQ47_06780 [ATC16331.1]
  CNQ47_11385 [ATC17161.1]
  CNQ47_06140 [ATC16214.1]